Photosynthesis > calvin cycle > ribulose-1,5-bisphosphat carboxylase/oxygenase (RuBisCo) activity
Zea mays, MapMan bin assignment (MapMan store resource 537)

Identifier: 1.2.1
Parent bin: Photosynthesis > calvin cycle
Child terms with annotated genes: Photosynthesis > calvin cycle > ribulose-1,5-bisphosphat carboxylase/oxygenase (RuBisCo) activity > RuBisCo heterodimer (5); Photosynthesis > calvin cycle > ribulose-1,5-bisphosphat carboxylase/oxygenase (RuBisCo) activity > RuBisCo assembly (20); Photosynthesis > calvin cycle > ribulose-1,5-bisphosphat carboxylase/oxygenase (RuBisCo) activity > RuBisCo regulation (8)

Photosynthesis > calvin cycle > ribulose-1,5-bisphosphat carboxylase/oxygenase (RuBisCo) activity > RuBisCo heterodimer (5):
grmzm5g815453, rbcL, Zm00001d000279, LOC542212, LOC100279574

Photosynthesis > calvin cycle > ribulose-1,5-bisphosphat carboxylase/oxygenase (RuBisCo) activity > RuBisCo assembly (20):
- LOC103630297 (ruBisCO large subunit-binding protein subunit alpha, chloroplastic)
- LOC100281701 (RuBisCO large subunit-binding protein subunit alpha)
- LOC100275464 (uncharacterized LOC100275464)
- LOC103645976 (10 kDa chaperonin 1, chloroplastic)
- LOC732793 (bundle sheath defective 2)
- LOC100272838 (Rubisco accumulation factor 1, chloroplastic)
- LOC100280498 (ruBisCO large subunit-binding protein subunit beta)
- LOC542185 (RuBisCO large subunit-binding protein subunit beta, chloroplastic)
- LOC103633537 (ruBisCO large subunit-binding protein subunit beta, chloroplastic)
- LOC100273606 (CHL-CPN10)
- LOC100277780 (uncharacterized LOC100277780)
- LOC100277775 (Chaperonin-like RbcX protein)
- Zm00001d030963
- LOC100277322 (rubisco accumulation factor2)
- LOC100381273 (chloroplast chaperonin 10)
- LOC100383971 (chaperonin10)
- LOC103647460 (uncharacterized LOC103647460)
- LOC100191248 (uncharacterized LOC100191248)
- Zm00001d005373
- LOC103629384 (ruBisCO large subunit-binding protein subunit beta, chloroplastic)

Photosynthesis > calvin cycle > ribulose-1,5-bisphosphat carboxylase/oxygenase (RuBisCo) activity > RuBisCo regulation (8):
- LOC100193468 (uncharacterized LOC100193468)
- LOC100272441 (Rubisco methyltransferase family protein)
- LOC100274536 (uncharacterized LOC100274536)
- LOC100382265 (RUBISCO activase1)
- LOC100382373 ([Fructose-bisphosphate aldolase]-lysine N-methyltransferase chloroplastic)
- LOC103638582 (pentatricopeptide repeat-containing protein MRL1, chloroplastic)
- LOC541712 (RUBISCO activase 1)
- Zm00001d051669
